MapMan bin: Protein homeostasis > ubiquitin-proteasome system > ubiquitin-fold protein conjugation > SUMO conjugation (sumoylation) > SUMO activating E1 heterodimer > small component SAE1
Species: Tripterygium wilfordii
Database: MapMan bin assignment (PLAZA 5.0)
Identifier: 19.2.2.2.2.1
Parent bin: Protein homeostasis > ubiquitin-proteasome system > ubiquitin-fold protein conjugation > SUMO conjugation (sumoylation) > SUMO activating E1 heterodimer

Genes assigned to this bin (1):
- TWI23G1308
